Organism: Anoxybacillus kestanbolensis. Proteins placed by automatic annotation (unreviewed entries).

Sub-pathway: spermidine from putrescine
Step 1 of 1: spermidine synthase (EC 2.5.1.16). Genes: speE (BO219_08015, A0A1V3FNE7), speE (BO219_03215, A0A1V3FRT2)
  S-adenosyl 3-(methylsulfanyl)propylamine + putrescine = S-methyl-5'-thioadenosine + spermidine + H(+) [RHEA:12721]

Pathway: spermidine biosynthesis (amine and polyamine biosynthesis) in Anoxybacillus kestanbolensis.
